# RNA processing > organelle machinery > pre-mRNA splicing > mitochondrial RNA splicing > group-II intron splicing > splicing factor (WTF9)

Organism: Cenchrus purpureus
Source: MapMan bin assignment (PLAZA 5.0)

Genes assigned to this bin (1):
- GWHGAORA050676

Identifier: 16.11.4.2.1.7
Parent bin: RNA processing > organelle machinery > pre-mRNA splicing > mitochondrial RNA splicing > group-II intron splicing
